Organism: Ramphastos sulfuratus. Proteins placed by automatic annotation (unreviewed entries).

Other members. Genes: Gk (RAMSUL_R10525, A0A852CJV0)

Pathway: glycerol degradation via glycerol kinase pathway (polyol metabolism) in Ramphastos sulfuratus.
